Riboflavin biosynthesis in candidate division MSBL1 archaeon SCGC-AAA259B11

Class: Cofactor biosynthesis. Proteins placed by automatic annotation (unreviewed entries).

Sub-pathway: 2-hydroxy-3-oxobutyl phosphate from D-ribulose 5-phosphate
Step 1 of 1: 3,4-dihydroxy-2-butanone-4-phosphate synthase (EC 4.1.99.12). Genes: AKJ61_03895 (A0A133U476)
  D-ribulose 5-phosphate = (2S)-2-hydroxy-3-oxobutyl phosphate + formate + H(+) [RHEA:18457]

Sub-pathway: riboflavin from 2-hydroxy-3-oxobutyl phosphate and 5-amino-6-(D-ribitylamino)uracil
Step 1 of 2: 6,7-dimethyl-8-ribityllumazine synthase (EC 2.5.1.78). Genes: ribH (AKJ61_03885, A0A133U446)
  (2S)-2-hydroxy-3-oxobutyl phosphate + 5-amino-6-(D-ribitylamino)uracil = 6,7-dimethyl-8-(1-D-ribityl)lumazine + phosphate + 2 H2O + H(+) [RHEA:26152]
Step 2 of 2: riboflavin synthase (EC 2.5.1.9). Genes: AKJ61_03890 (A0A133U437)
  2 6,7-dimethyl-8-(1-D-ribityl)lumazine + H(+) = 5-amino-6-(D-ribitylamino)uracil + riboflavin [RHEA:20772]
